# Glycine, serine and threonine metabolism - Blautia hansenii
KEGG pathway bhan00260
Organism: Blautia hansenii (Prokaryotes > Bacteria > Clostridia > Blautia)
Genes are placed on KEGG's reference pathway by orthology. The organism may not use every step.
Class: Metabolism > Amino acid metabolism

[Threonine biosynthesis, aspartate => homoserine => threonine (module M00018, partly present)]
1. L-Aspartate => 4-Phospho-L-aspartate. ATP + L-Aspartate <=> ADP + 4-Phospho-L-aspartate (R00480, EC 2.7.2.4). Catalysed by aspartate kinase: CGC63_08400, CGC63_08960.
2. 4-Phospho-L-aspartate => L-Aspartate 4-semialdehyde. L-Aspartate 4-semialdehyde + Orthophosphate + NADP+ <=> 4-Phospho-L-aspartate + NADPH + H+ (R02291, EC 1.2.1.11). Catalysed by aspartate-semialdehyde dehydrogenase: asd (CGC63_08710).
3. L-Aspartate 4-semialdehyde <=> L-Homoserine. L-Homoserine + NAD+ <=> L-Aspartate 4-semialdehyde + NADH + H+ (R01773, EC 1.1.1.3). Catalysed by homoserine dehydrogenase: CGC63_11255. Alternatively: L-Homoserine + NADP+ <=> L-Aspartate 4-semialdehyde + NADPH + H+ (R01775, EC 1.1.1.3). Catalysed by homoserine dehydrogenase: CGC63_11255.
4. L-Homoserine => O-Phospho-L-homoserine. Reaction R01771. No gene is listed for this step.
5. O-Phospho-L-homoserine => L-Threonine. O-Phospho-L-homoserine + H2O <=> L-Threonine + Orthophosphate (R01466, EC 4.2.3.1). Catalysed by threonine synthase: CGC63_06280.

[Serine biosynthesis, glycerate-3P => serine (module M00020, partly present)]
1. 3-Phospho-D-glycerate <=> 3-Phosphonooxypyruvate. 3-Phospho-D-glycerate + NAD+ <=> 3-Phosphonooxypyruvate + NADH + H+ (R01513, EC 1.1.1.95). Catalysed by D-3-phosphoglycerate dehydrogenase / 2-oxoglutarate reductase: CGC63_09040.
2. 3-Phosphonooxypyruvate <=> O-Phospho-L-serine. O-Phospho-L-serine + 2-Oxoglutarate <=> 3-Phosphonooxypyruvate + L-Glutamate (R04173, EC 2.6.1.52). Catalysed by phosphoserine aminotransferase: CGC63_09045.
3. O-Phospho-L-serine => L-Serine. Reaction R00582. No gene is listed for this step.

[Further reactions]
  L-Serine => Pyruvate. L-Serine <=> Pyruvate + Ammonia (R00220, EC 4.3.1.17, 4.3.1.19). Catalysed by L-serine dehydratase: sdaAA (CGC63_09065), sdaAB (CGC63_09070); threonine dehydratase: CGC63_08235.
  L-Threonine <=> Glycine. L-Threonine <=> Glycine + Acetaldehyde (R00751, EC 4.1.2.48). Catalysed by threonine aldolase: CGC63_00880.
  Glycine <=> L-Allothreonine. L-Allothreonine <=> Glycine + Acetaldehyde (R06171, EC 4.1.2.48). Catalysed by threonine aldolase: CGC63_00880.
  L-Threonine => 2-Oxobutanoate. L-Threonine <=> 2-Oxobutanoate + Ammonia (R00996, EC 4.3.1.19). Catalysed by threonine dehydratase: CGC63_08235.
  D-Glycerate => 2-Phospho-D-glycerate. D-Glycerate + ATP <=> 2-Phospho-D-glycerate + ADP (R08572, EC 2.7.1.165). Catalysed by glycerate 2-kinase: CGC63_13235.
  2-Phospho-D-glycerate <=> 3-Phospho-D-glycerate (R01518, EC 5.4.2.12). Catalysed by 2,3-bisphosphoglycerate-independent phosphoglycerate mutase: CGC63_10495; 2,3-bisphosphoglycerate-independent phosphoglycerate mutase: CGC63_13560.
